AGORA2 Geimonas aurantiaca T 27: Reactions with no subsystem
Organism: Geimonas aurantiaca T 27
1 reaction.

- 0.0079397 10-Formyltetrahydrofolate + 0.0079397 2-Demethylmenaquinone 8 + 0.0079397 5-Methyltetrahydrofolate + 0.0079397 acyl carrier protein + 0.0018061 Peptidoglycan polymer (n subunits) + 0.0079397 Adenosylcobalamin + 0.26756 L-alanine + 0.0079397 S-Adenosyl-L-methionine + 0.1934 L-arginine + 0.14833 L-asparagine + 0.14833 L-aspartate + 41.2914 ATP + 0.0079397 calcium(2+) + 0.0079397 Chloride + 0.0085871 cardiolipin (tetraoctadecanoyl, n-C18:0) + 0.0085871 cardiolipin (14-methyl-hexadecanoyl, anteiso-C17) + 0.0085871 cardiolipin (15-methyl-hexadecanoyl, iso-C17) + 0.0079397 CoA + 0.0079397 Co2+ + 0.025039 core oligosaccharide lipid A + 0.026124 CTP + 0.0079397 Cu2+ + 0.056954 L-cysteine + 0.0095924 dATP + 0.017277 dCTP + 0.017277 dGTP + DNA replication + 0.0095924 dTTP + 0.0079397 FAD + 0.0079397 Fe2+ + 0.0079397 Fe3+ + 0.261 L-glutamine + 0.261 L-glutamate + 0.40933 Glycine + 0.0079397 Reduced glutathione + 0.042403 GTP + 41.257 H+ + 0.081948 L-histidine + 0.27043 L-isoleucine + 0.0079397 potassium + 0.02504 KDO(2)-lipid IV(A) with laurate + 0.34746 L-leucine + 0.3237 L-lysine + 0.1135 L-methionine + 0.0079397 magnesium + 0.0079397 Mn2+ + 0.0079397 Menaquinone 8 + 0.0079397 NAD+ + 0.0079397 NADP+ + 0.0085871 phosphatidylethanolamine (dioctadecanoyl, n-C18:0) + 0.0085871 Phosphatidylethanolamine (14-methyl-hexadecanoyl, anteiso-C17) + 0.0085871 Phosphatidylethanolamine (15-methyl-hexadecanoyl, iso-C17) + 0.0085871 Phosphatidylglycerol (dioctadecanoyl, n-C18:0) + 0.0085871 Phosphatidylglycerol (14-methyl-hexadecanoyl, anteiso-C17) + 0.0085871 Phosphatidylglycerol (15-methyl-hexadecanoyl, iso-C17) + 0.17619 L-phenylalanine + 0.0079397 Protoheme + 0.16103 L-proline + Protein biosynthesis + 0.0079397 Putrescine + 0.0079397 Pyridoxal 5-phosphate + 0.0079397 Ubiquinone-8 + 0.0079397 Riboflavin + RNA transcription + 0.21675 L-serine + 0.0079397 Siroheme + 0.0079397 sulfate + 0.0079397 Spermidine + 0.0079397 5,6,7,8-Tetrahydrofolate + 0.0079397 Thiamine diphosphate + 0.18684 L-threonine + 0.054496 L-tryptophan + 0.11104 L-tyrosine + 0.0018061 Undecaprenyl diphosphate + 0.028225 UTP + 0.30772 L-valine + 0.0079397 Zinc -> 0.0072242 Peptidoglycan polymer (n-1 subunits) + 41.257 ADP + 0.0079397 apoprotein + Produced biomass + 0.0079397 Cobinamide + 0.0079397 5,6-Dimethylbenzimidazole + 45.354 H2O + 41.2491 phosphate + 0.18488 Diphosphate in the cytoplasm. bio1, no gene assigned.